Organism: Hydrogenobacter thermophilus TK-6. Proteins placed by automatic annotation (unreviewed entries).

Sub-pathway: UDP-N-acetyl-alpha-D-glucosamine from N-acetyl-alpha-D-glucosamine 1-phosphate
Step 1 of 1: UDP-N-acetylglucosamine diphosphorylase (EC 2.7.7.23); glucosamine-1-phosphate N-acetyltransferase (EC 2.3.1.157). Genes: glmU (HTH_1911, D3DKK3)
  N-acetyl-alpha-D-glucosamine 1-phosphate + UTP + H(+) = UDP-N-acetyl-alpha-D-glucosamine + diphosphate [RHEA:13509]
  alpha-D-glucosamine 1-phosphate + acetyl-CoA = N-acetyl-alpha-D-glucosamine 1-phosphate + CoA + H(+) [RHEA:13725]

Pathway: UDP-N-acetyl-alpha-D-glucosamine biosynthesis (nucleotide-sugar biosynthesis) in Hydrogenobacter thermophilus TK-6.
